Pathway: Mismatch repair - Luteitalea pratensis
KEGG pathway abac03430
Organism: Luteitalea pratensis (Prokaryotes > Bacteria > Acidobacteriota > Luteitalea)
The steps and any description are KEGG's general ones. This genome's genes are matched to them by orthology.
Class: Genetic Information Processing > Replication and repair

DNA mismatch repair (MMR) is a highly conserved biological pathway that plays a key role in maintaining genomic stability. MMR corrects DNA mismatches generated during DNA replication, thereby preventing mutations from becoming permanent in dividing cells. MMR also suppresses homologous recombination and was recently shown to play a role in DNA damage signaling. Defects in MMR are associated with genome-wide instability, predisposition to certain types of cancer including HNPCC, resistance to certain chemotherapeutic agents, and abnormalities in meiosis and sterility in mammalian systems. The Escherichia coli MMR pathway has been extensively studied and is well characterized. In E. coli, the mismatch-activated MutS-MutL-ATP complex licenses MutH to incise the nearest unmethylated GATC sequence. UvrD and an exonuclease generate a gap. This gap is filled by pol III and DNA ligase. The GATC sites are then methylated by Dam. Several human MMR proteins have been identified based on their homology to E. coli MMR proteins. These include human homologs of MutS and MutL. Although E. coli MutS and MutL proteins are homodimers, human MutS and MutL homologs are heterodimers. The role of hemimethylated dGATC sites as a signal for strand discrimination is not conserved from E. coli to human. Human MMR is presumed to be nick-directed in vivo, and is thought to discriminate daughter and template strands using a strand-specific nick.

Genes
  mutS_2 (LuPra_03542): DNA mismatch repair protein MutS [K03555]
  mutS2 (LuPra_05876): MutS2 protein [K07456]
  mutL (LuPra_03199): DNA mismatch repair protein MutL [K03572]
  pcrA (LuPra_00005): ATP-dependent DNA helicase PcrA [K03657; EC 5.6.2.4]
  xseA (LuPra_02866): Exodeoxyribonuclease 7 large subunit [K03601; EC 3.1.11.6]
  xseB (LuPra_02865): Exodeoxyribonuclease 7 small subunit [K03602; EC 3.1.11.6]
  recJ (LuPra_03529): Single-stranded-DNA-specific exonuclease RecJ [K07462; EC 3.1.-.-]
  ssb (LuPra_03518): Helix-destabilizing protein [K03111]
  dnaE (LuPra_03531): DNA polymerase III subunit alpha [K02337; EC 2.7.7.7]
  dnaN (LuPra_00002): DNA polymerase III subunit beta [K02338; EC 2.7.7.7]
  dnaX_1 (LuPra_01145): DNA polymerase III subunit tau [K02343; EC 2.7.7.7]
  LuPra_04411: DNA polymerase III subunit delta [K02340; EC 2.7.7.7]
  dnaX_2 (LuPra_05034): DNA polymerase III subunit gamma/tau [K02341; EC 2.7.7.7]
  uvrC_1 (LuPra_00885): Excinuclease ABC subunit [K02342; EC 2.7.7.7]
